Pantothenate and CoA biosynthesis - Romboutsia ilealis
KEGG pathway ril00770
Organism: Romboutsia ilealis (Prokaryotes > Bacteria > Clostridia > Romboutsia)
Derived from the reference map by orthology, which does not show that the pathway is active here.
Only part of this genome's gene assignments is listed here.
Class: Metabolism > Metabolism of cofactors and vitamins

Coenzyme A biosynthesis, pantothenate => CoA (module M00120, complete in this genome)
(1) Pantothenate => D-4'-Phosphopantothenate. ATP + Pantothenate <=> ADP + D-4'-Phosphopantothenate (R03018, EC 2.7.1.33). Catalysed by type III pantothenate kinase: CRIB_2355.
(2) D-4'-Phosphopantothenate => (R)-4'-Phosphopantothenoyl-L-cysteine. CTP + D-4'-Phosphopantothenate + L-Cysteine <=> CMP + Diphosphate + (R)-4'-Phosphopantothenoyl-L-cysteine (R04231, EC 6.3.2.5). Catalysed by phosphopantothenoylcysteine decarboxylase / phosphopantothenate---cysteine ligase: CRIB_1951.
(3) (R)-4'-Phosphopantothenoyl-L-cysteine => Pantetheine 4'-phosphate. (R)-4'-Phosphopantothenoyl-L-cysteine <=> Pantetheine 4'-phosphate + CO2 (R03269, EC 4.1.1.36). Catalysed by phosphopantothenoylcysteine decarboxylase / phosphopantothenate---cysteine ligase: CRIB_1951.
(4) Pantetheine 4'-phosphate <=> Dephospho-CoA. ATP + Pantetheine 4'-phosphate <=> Diphosphate + Dephospho-CoA (R03035, EC 2.7.7.3). Catalysed by pantetheine-phosphate adenylyltransferase: CRIB_1931.
(5) Dephospho-CoA => CoA. ATP + Dephospho-CoA <=> ADP + CoA (R00130, EC 2.7.1.24). Catalysed by dephospho-CoA kinase: CRIB_387.

Further reactions
  CoA + Apo-[acyl-carrier protein] => Acyl-carrier protein + Adenosine 3',5'-bisphosphate. CoA + Apo-[acyl-carrier protein] <=> Adenosine 3',5'-bisphosphate + Acyl-carrier protein (R01625, EC 2.7.8.7). Catalysed by holo-[acyl-carrier protein] synthase: CRIB_67.
  Pantetheine => Pantetheine 4'-phosphate. ATP + Pantetheine <=> ADP + Pantetheine 4'-phosphate (R02971, EC 2.7.1.33). Catalysed by type III pantothenate kinase: CRIB_2355.
  N-((R)-Pantothenoyl)-L-cysteine => (R)-4'-Phosphopantothenoyl-L-cysteine. ATP + N-((R)-Pantothenoyl)-L-cysteine <=> ADP + (R)-4'-Phosphopantothenoyl-L-cysteine (R04391, EC 2.7.1.33). Catalysed by type III pantothenate kinase: CRIB_2355.

Modules complete in this genome
  Coenzyme A biosynthesis, pantothenate => CoA (M00120)
